Coenzyme A biosynthesis in Pseudoselenomonas caprae

Class: Cofactor biosynthesis. Proteins placed by automatic annotation (unreviewed entries).

Sub-pathway: CoA from (R)-pantothenate
Step 1 of 5: pantothenate kinase (EC 2.7.1.33). Genes: coaX (FZ041_07510, A0A5D6WNJ5)
  (R)-pantothenate + ATP = (R)-4'-phosphopantothenate + ADP + H(+) [RHEA:16373]
Step 3 of 5: phosphopantothenoylcysteine decarboxylase (EC 4.1.1.36); phosphopantothenate--cysteine ligase (CTP) (EC 6.3.2.5). Genes: coaBC (FZ041_08140, A0A5D6WPT3)
  N-[(R)-4-phosphopantothenoyl]-L-cysteine + H(+) = (R)-4'-phosphopantetheine + CO2 [RHEA:16793]
  (R)-4'-phosphopantothenate + L-cysteine + CTP = N-[(R)-4-phosphopantothenoyl]-L-cysteine + CMP + diphosphate + H(+) [RHEA:19397]
Step 4 of 5: pantetheine-phosphate adenylyltransferase (EC 2.7.7.3). Genes: coaD (FZ041_08730, A0A5D6WLG8)
  (R)-4'-phosphopantetheine + ATP + H(+) = 3'-dephospho-CoA + diphosphate [RHEA:19801]
Step 5 of 5: dephospho-CoA kinase (EC 2.7.1.24). Genes: coaE (FZ041_07090, A0A5D6WLP1)
  3'-dephospho-CoA + ATP = ADP + CoA + H(+) [RHEA:18245]
